Organism: Peptoanaerobacter stomatis. Proteins placed by automatic annotation (unreviewed entries).

Sub-pathway: D-glyceraldehyde 3-phosphate and beta-D-fructose 6-phosphate from D-ribose 5-phosphate and D-xylulose 5-phosphate (non-oxidative stage)
Step 2 of 3: transaldolase (EC 2.2.1.2). Genes: fsa (HMPREF1143_2123, J5WQL7)
  D-sedoheptulose 7-phosphate + D-glyceraldehyde 3-phosphate = D-erythrose 4-phosphate + beta-D-fructose 6-phosphate [RHEA:17053]

Sub-pathway: D-ribulose 5-phosphate from D-glucose 6-phosphate (oxidative stage)
Step 1 of 3: glucose-6-phosphate dehydrogenase (NADP(+)) (EC 1.1.1.49); glucose-6-phosphate dehydrogenase [NAD(P)(+)] (EC 1.1.1.363). Genes: zwf (HMPREF1143_0818, J5WIG4)
  D-glucose 6-phosphate + NADP(+) = 6-phospho-D-glucono-1,5-lactone + NADPH + H(+) [RHEA:15841]
Step 3 of 3: phosphogluconate dehydrogenase (NADP(+)-dependent, decarboxylating) (EC 1.1.1.44). Genes: gnd (HMPREF1143_0819, J4W8T2)
  6-phospho-D-gluconate + NADP(+) = D-ribulose 5-phosphate + CO2 + NADPH [RHEA:10116]

Pathway: pentose phosphate pathway (carbohydrate degradation) in Peptoanaerobacter stomatis.
